Organism: Microbacterium sorbitolivorans. Proteins placed by automatic annotation (unreviewed entries).

Sub-pathway: GMP from XMP (L-Gln route)
Step 1 of 1: GMP synthase (glutamine-hydrolyzing) (EC 6.3.5.2). Genes: guaA (DTO57_09965, A0A367XYX8)
  XMP + L-glutamine + ATP + H2O = GMP + L-glutamate + AMP + diphosphate + 2 H(+) [RHEA:11680]

Pathway: GMP biosynthesis (purine metabolism) in Microbacterium sorbitolivorans.
